Protein neddylation in Crucibulum laeve

Class: Protein modification. Proteins placed by automatic annotation (unreviewed entries).

Other members. Genes: BDQ12DRAFT_689426 (A0A5C3LQ22), BDQ12DRAFT_676140 (A0A5C3MEW2)
